Galactose metabolism in Achromobacter insolitus

Class: Carbohydrate metabolism. Proteins placed by automatic annotation (unreviewed entries).

Member: UDP-glucose 4-epimerase (EC 5.1.3.2). Genes: galE (LMG6000_03300, A0A6S7F6M2)
  UDP-alpha-D-glucose = UDP-alpha-D-galactose [RHEA:22168]
